RNA processing > pre-RNA splicing > spliceosome-associated non-snRNP MOS4-associated complex (MAC) > associated components > component ISY1/MAC8
Marchantia polymorpha, MapMan bin assignment (MapMan store resource 538)

Identifier: 16.1.3.2.4
Parent bin: RNA processing > pre-RNA splicing > spliceosome-associated non-snRNP MOS4-associated complex (MAC) > associated components

Genes assigned to this bin (1):
- mapoly0026s0083
